One subsystem of AGORA2 Anaerostipes hadrus ERR1022473, a genome-scale metabolic model of Anaerostipes hadrus ERR1022473, version 2.01: 109 reactions and 118 genes.

1. Transport of 4-Aminobutyrate  via Proton Symport, Reversible
   4-Aminobutanoate [extracellular space] + H+ [extracellular space] ⇌ 4-Aminobutanoate [cytosol] + H+ [cytosol]

2. N-Acetyl-D-glucosamine transport via PEP:Pyr PTS, EC 2.7.1.69
   N-acetyl-D-glucosamine [extracellular space] + Phosphoenolpyruvate [cytosol] → N-acetyl-D-glucosamine 6-phosphate(2-) [cytosol] + Pyruvate [cytosol]
   Genes: ERR1022473.contigs.RAST.CDS.159 and ERR1022473.contigs.RAST.CDS.2773 and ERR1022473.contigs.RAST.CDS.2490 and ERR1022473.contigs.RAST.CDS.2490

3. acetate transporter
   Acetate [extracellular space] ⇌ Acetate [cytosol]

4. L-alanyl-L-aspartate transport via ABC system
   L-alanyl-L-aspartate [extracellular space] + ATP [cytosol] + H2O [cytosol] → ADP [cytosol] + L-alanyl-L-aspartate [cytosol] + H+ [cytosol] + phosphate [cytosol]
   Genes: ERR1022473.contigs.RAST.CDS.1525 or ERR1022473.contigs.RAST.CDS.873 or ERR1022473.contigs.RAST.CDS.934

5. L-alanyl-L-glutamine transport via ABC system
   L-alanyl-L-glutamine [extracellular space] + ATP [cytosol] + H2O [cytosol] → ADP [cytosol] + L-alanyl-L-glutamine [cytosol] + H+ [cytosol] + phosphate [cytosol]
   Genes: ERR1022473.contigs.RAST.CDS.934 or ERR1022473.contigs.RAST.CDS.873 or ERR1022473.contigs.RAST.CDS.1525

6. L-alanyl-L-glutamate transport via ABC system
   L-alanyl-L-glutamate [extracellular space] + ATP [cytosol] + H2O [cytosol] → ADP [cytosol] + L-alanyl-L-glutamate [cytosol] + H+ [cytosol] + phosphate [cytosol]
   Genes: ERR1022473.contigs.RAST.CDS.1525 or ERR1022473.contigs.RAST.CDS.934 or ERR1022473.contigs.RAST.CDS.873

7. L-alanylglycine transport via ABC system
   L-alanylglycine [extracellular space] + ATP [cytosol] + H2O [cytosol] → ADP [cytosol] + L-alanylglycine [cytosol] + H+ [cytosol] + phosphate [cytosol]
   Genes: ERR1022473.contigs.RAST.CDS.934 or ERR1022473.contigs.RAST.CDS.873 or ERR1022473.contigs.RAST.CDS.1525

8. L-alanyl-L-histidine transport via ABC system
   L-alanyl-L-histidine [extracellular space] + ATP [cytosol] + H2O [cytosol] → ADP [cytosol] + L-alanyl-L-histidine [cytosol] + H+ [cytosol] + phosphate [cytosol]
   Genes: ERR1022473.contigs.RAST.CDS.1525 or ERR1022473.contigs.RAST.CDS.934 or ERR1022473.contigs.RAST.CDS.873

9. L-alanyl-L-leucine transport via ABC system
   L-alanyl-L-leucine [extracellular space] + ATP [cytosol] + H2O [cytosol] → ADP [cytosol] + L-alanyl-L-leucine [cytosol] + H+ [cytosol] + phosphate [cytosol]
   Genes: ERR1022473.contigs.RAST.CDS.873 or ERR1022473.contigs.RAST.CDS.934 or ERR1022473.contigs.RAST.CDS.1525

10. L-alanyl-L-threonine transport via ABC system
   L-alanyl-L-threonine [extracellular space] + ATP [cytosol] + H2O [cytosol] → ADP [cytosol] + L-alanyl-L-threonine [cytosol] + H+ [cytosol] + phosphate [cytosol]
   Genes: ERR1022473.contigs.RAST.CDS.934 or ERR1022473.contigs.RAST.CDS.873 or ERR1022473.contigs.RAST.CDS.1525

11. L-alanine transport in via proton symport
   L-alanine [extracellular space] + H+ [extracellular space] → L-alanine [cytosol] + H+ [cytosol]
   Genes: ERR1022473.contigs.RAST.CDS.970

12. Alanine-Sodium symporter
   L-alanine [extracellular space] + Sodium [extracellular space] ⇌ L-alanine [cytosol] + Sodium [cytosol]
   Genes: ERR1022473.contigs.RAST.CDS.459

13. arbutin transport via PEP:Pyr PTS
   Arbutin [extracellular space] + Phosphoenolpyruvate [cytosol] → Arbutin 6-phosphate [cytosol] + Pyruvate [cytosol]
   Genes: (ERR1022473.contigs.RAST.CDS.2394 or ERR1022473.contigs.RAST.CDS.2491) and ERR1022473.contigs.RAST.CDS.159 and (ERR1022473.contigs.RAST.CDS.2491 or ERR1022473.contigs.RAST.CDS.2394) and (ERR1022473.contigs.RAST.CDS.2491 or ERR1022473.contigs.RAST.CDS.2394) and ERR1022473.contigs.RAST.CDS.2773

14. arsenite transport via diffusion
   arsenite [extracellular space] ⇌ arsenite [cytosol]
   Genes: ERR1022473.contigs.RAST.CDS.2350

15. Arsenate transport via permease
   arsenate [extracellular space] ⇌ arsenate [cytosol]
   Genes: ERR1022473.contigs.RAST.CDS.2350

16. Biotin transport via ABC system
   ATP [cytosol] + Biotin [extracellular space] + H2O [cytosol] → ADP [cytosol] + Biotin [cytosol] + H+ [cytosol] + phosphate [cytosol]
   Genes: ERR1022473.contigs.RAST.CDS.2461

17. Butyrate Transport via Proton Symport, Reversible
   Butyrate [extracellular space] + H+ [extracellular space] ⇌ Butyrate [cytosol] + H+ [cytosol]

18. Calcium transport via proton antiport, irreversible
   calcium(2+) [extracellular space] + H+ [cytosol] → calcium(2+) [cytosol] + H+ [extracellular space]

19. cadmium transport out via ABC system, EC 3.6.3.3, 3.6.3.46
   ATP [cytosol] + Cadmium [cytosol] + H2O [cytosol] → ADP [cytosol] + Cadmium [extracellular space] + H+ [cytosol] + phosphate [cytosol]
   Genes: ERR1022473.contigs.RAST.CDS.1405 or ERR1022473.contigs.RAST.CDS.753 or ERR1022473.contigs.RAST.CDS.243 or ERR1022473.contigs.RAST.CDS.761 or ERR1022473.contigs.RAST.CDS.1350 or ERR1022473.contigs.RAST.CDS.162

20. L-cysteinylglycine transport via ABC system
   ATP [cytosol] + L-cysteinylglycine [extracellular space] + H2O [cytosol] → ADP [cytosol] + L-cysteinylglycine [cytosol] + H+ [cytosol] + phosphate [cytosol]
   Genes: ERR1022473.contigs.RAST.CDS.1525 or ERR1022473.contigs.RAST.CDS.934 or ERR1022473.contigs.RAST.CDS.873

21. CO2 Transporter via Diffusion
   CO2 [extracellular space] ⇌ CO2 [cytosol]

22. cobalt transport in/out via permease (no H+)
   Co2+ [cytosol] ⇌ Co2+ [extracellular space]
   Genes: ERR1022473.contigs.RAST.CDS.2649 or ERR1022473.contigs.RAST.CDS.2407

23. chromate transport out via proton antiport
   chromate [cytosol] + H+ [extracellular space] ⇌ chromate [extracellular space] + H+ [cytosol]
   Genes: ERR1022473.contigs.RAST.CDS.896 or ERR1022473.contigs.RAST.CDS.895

24. D-Alanine Transport via Proton Symport
   D-alanine [extracellular space] + H+ [extracellular space] ⇌ D-alanine [cytosol] + H+ [cytosol]
   Genes: ERR1022473.contigs.RAST.CDS.970

25. M-diaminopimelic acid ABC transport
   meso-2,6-Diaminoheptanedioate [extracellular space] + ATP [cytosol] + H2O [cytosol] → meso-2,6-Diaminoheptanedioate [cytosol] + ADP [cytosol] + H+ [cytosol] + phosphate [cytosol]

26. Deoxyribose transport via ABC system
   ATP [cytosol] + 2-deoxy-D-ribose [extracellular space] + H2O [cytosol] → ADP [cytosol] + 2-deoxy-D-ribose [cytosol] + H+ [cytosol] + phosphate [cytosol]
   Genes: unknown gene and ERR1022473.contigs.RAST.CDS.906 and unknown genes

27. D-Lactate Transport via Proton Symport
   H+ [extracellular space] + D-lactate [extracellular space] ⇌ H+ [cytosol] + D-lactate [cytosol]

28. iron (II) transport via ABC system
   ATP [cytosol] + Fe2+ [extracellular space] + H2O [cytosol] → ADP [cytosol] + Fe2+ [cytosol] + H+ [cytosol] + phosphate [cytosol]
   Genes: ERR1022473.contigs.RAST.CDS.760 or ERR1022473.contigs.RAST.CDS.2855

29. iron (III) transport via ABC system, EC 3.6.3.30
   ATP [cytosol] + Fe3+ [extracellular space] + H2O [cytosol] → ADP [cytosol] + Fe3+ [cytosol] + H+ [cytosol] + phosphate [cytosol]

30. Folate Transport via Proton Symport
   Folate [extracellular space] + H+ [extracellular space] ⇌ Folate [cytosol] + H+ [cytosol]

31. formate transport via diffusion
   Formate [extracellular space] ⇌ Formate [cytosol]

32. D-fructose transport via PEP:Pyr PTS
   D-Fructose [extracellular space] + Phosphoenolpyruvate [cytosol] → D-Fructose 1-phosphate [cytosol] + Pyruvate [cytosol]
   Genes: (ERR1022473.contigs.RAST.CDS.201 or ERR1022473.contigs.RAST.CDS.879 or ERR1022473.contigs.RAST.CDS.200) and (ERR1022473.contigs.RAST.CDS.879 or ERR1022473.contigs.RAST.CDS.615 or ERR1022473.contigs.RAST.CDS.201 or ERR1022473.contigs.RAST.CDS.917 or ERR1022473.contigs.RAST.CDS.200) and ERR1022473.contigs.RAST.CDS.159 and ERR1022473.contigs.RAST.CDS.2773 and (ERR1022473.contigs.RAST.CDS.201 or ERR1022473.contigs.RAST.CDS.614 or ERR1022473.contigs.RAST.CDS.879 or ERR1022473.contigs.RAST.CDS.202)

33. Galactitol transport via PEP:Pyr PTS
   galactitol [extracellular space] + Phosphoenolpyruvate [cytosol] → Galactitol 1-phosphate [cytosol] + Pyruvate [cytosol]
   Genes: ERR1022473.contigs.RAST.CDS.159 and (ERR1022473.contigs.RAST.CDS.1400 or ERR1022473.contigs.RAST.CDS.1363) and ERR1022473.contigs.RAST.CDS.1362 and (ERR1022473.contigs.RAST.CDS.1401 or ERR1022473.contigs.RAST.CDS.1361) and ERR1022473.contigs.RAST.CDS.2773

34. D-glucosamine transport via PEP:Pyr PTS
   D-Glucosamine [extracellular space] + Phosphoenolpyruvate [cytosol] → D-Glucosamine 6-phosphate [cytosol] + Pyruvate [cytosol]
   Genes: ERR1022473.contigs.RAST.CDS.2773 and ERR1022473.contigs.RAST.CDS.159

35. D-glucose transport via ABC system, EC 3.6.3.17
   ATP [cytosol] + D-glucose [extracellular space] + H2O [cytosol] → ADP [cytosol] + D-glucose [cytosol] + H+ [cytosol] + phosphate [cytosol]

36. D-glucose transport via PEP:Pyr PTS
   D-glucose [extracellular space] + Phosphoenolpyruvate [cytosol] → D-Glucose 6-phosphate [cytosol] + Pyruvate [cytosol]
   Genes: unknown genes and ERR1022473.contigs.RAST.CDS.2773 and ERR1022473.contigs.RAST.CDS.159 and unknown gene) or (ERR1022473.contigs.RAST.CDS.625 and ERR1022473.contigs.RAST.CDS.625)

37. L-glutamine transport via ABC system, EC 3.6.3.21
   ATP [cytosol] + L-glutamine [extracellular space] + H2O [cytosol] → ADP [cytosol] + L-glutamine [cytosol] + H+ [cytosol] + phosphate [cytosol]
   Genes: (ERR1022473.contigs.RAST.CDS.2405 or ERR1022473.contigs.RAST.CDS.596) and unknown genes

38. L-glutamate transport via proton symport, reversible
   L-glutamate [extracellular space] + H+ [extracellular space] ⇌ L-glutamate [cytosol] + H+ [cytosol]
   Genes: ERR1022473.contigs.RAST.CDS.1834 or ERR1022473.contigs.RAST.CDS.1825

39. Glycyl-L-asparagine transport via ABC system
   ATP [cytosol] + Glycyl-L-asparagine [extracellular space] + H2O [cytosol] → ADP [cytosol] + Glycyl-L-asparagine [cytosol] + H+ [cytosol] + phosphate [cytosol]
   Genes: ERR1022473.contigs.RAST.CDS.873 or ERR1022473.contigs.RAST.CDS.934 or ERR1022473.contigs.RAST.CDS.1525

40. Glycyl-L-aspartate transport via ABC system
   ATP [cytosol] + Glycyl-L-aspartate [extracellular space] + H2O [cytosol] → ADP [cytosol] + Glycyl-L-aspartate [cytosol] + H+ [cytosol] + phosphate [cytosol]
   Genes: ERR1022473.contigs.RAST.CDS.873 or ERR1022473.contigs.RAST.CDS.934 or ERR1022473.contigs.RAST.CDS.1525

41. Gly-Cys ABC transporter
   ATP [cytosol] + Gly-Cys [extracellular space] + H2O [cytosol] → ADP [cytosol] + Gly-Cys [cytosol] + H+ [cytosol] + phosphate [cytosol]
   Genes: ERR1022473.contigs.RAST.CDS.1525 or ERR1022473.contigs.RAST.CDS.934 or ERR1022473.contigs.RAST.CDS.873

42. Glycerol Transport via Channel
   Glycerol [cytosol] ⇌ Glycerol [extracellular space]
   Genes: ERR1022473.contigs.RAST.CDS.294

43. Glycyl-L-glutamine transport via ABC system
   ATP [cytosol] + Glycyl-L-glutamine [extracellular space] + H2O [cytosol] → ADP [cytosol] + Glycyl-L-glutamine [cytosol] + H+ [cytosol] + phosphate [cytosol]
   Genes: ERR1022473.contigs.RAST.CDS.1525 or ERR1022473.contigs.RAST.CDS.873 or ERR1022473.contigs.RAST.CDS.934

44. Glycyl-L-glutamate transport via ABC system
   ATP [cytosol] + Glycyl-L-glutamate [extracellular space] + H2O [cytosol] → ADP [cytosol] + Glycyl-L-glutamate [cytosol] + H+ [cytosol] + phosphate [cytosol]
   Genes: ERR1022473.contigs.RAST.CDS.873 or ERR1022473.contigs.RAST.CDS.934 or ERR1022473.contigs.RAST.CDS.1525

45. Transport of Glycylleucine by the Apical Pept1 Amino Acid Transporters
   Glycylleucine [extracellular space] + H+ [extracellular space] → Glycylleucine [cytosol] + H+ [cytosol]
   Genes: ERR1022473.contigs.RAST.CDS.1525 or ERR1022473.contigs.RAST.CDS.934 or ERR1022473.contigs.RAST.CDS.873

46. Glycyl-L-methionine transport via ABC system
   ATP [cytosol] + Glycyl-L-methionine [extracellular space] + H2O [cytosol] → ADP [cytosol] + Glycyl-L-methionine [cytosol] + H+ [cytosol] + phosphate [cytosol]
   Genes: ERR1022473.contigs.RAST.CDS.1525 or ERR1022473.contigs.RAST.CDS.873 or ERR1022473.contigs.RAST.CDS.934

47. Glycyl-L-phenylalanine transport via ABC system
   ATP [cytosol] + Glycylphenylalanine [extracellular space] + H2O [cytosol] → ADP [cytosol] + Glycylphenylalanine [cytosol] + H+ [cytosol] + phosphate [cytosol]
   Genes: ERR1022473.contigs.RAST.CDS.934 or ERR1022473.contigs.RAST.CDS.873 or ERR1022473.contigs.RAST.CDS.1525

48. Glycyl-L-proline transport via ABC system
   ATP [cytosol] + Glycylproline [extracellular space] + H2O [cytosol] → ADP [cytosol] + Glycylproline [cytosol] + H+ [cytosol] + phosphate [cytosol]
   Genes: ERR1022473.contigs.RAST.CDS.873 or ERR1022473.contigs.RAST.CDS.934 or ERR1022473.contigs.RAST.CDS.1525

49. Glycyl-L-tyrosine transport via ABC system
   ATP [cytosol] + Glycyl-L-tyrosine [extracellular space] + H2O [cytosol] → ADP [cytosol] + Glycyl-L-tyrosine [cytosol] + H+ [cytosol] + phosphate [cytosol]
   Genes: ERR1022473.contigs.RAST.CDS.873 or ERR1022473.contigs.RAST.CDS.934 or ERR1022473.contigs.RAST.CDS.1525

50. H2O Transport via Diffusion
   H2O [extracellular space] ⇌ H2O [cytosol]

51. Heme transport via ABC system, EC 3.6.3.41
   ATP [cytosol] + H2O [cytosol] + Protoheme [extracellular space] → ADP [cytosol] + H+ [cytosol] + Protoheme [cytosol] + phosphate [cytosol]

52. Mercury (Hg+2) ABC transporter
   ATP [cytosol] + H2O [cytosol] + Hg2+ [cytosol] → ADP [cytosol] + H+ [cytosol] + Hg2+ [extracellular space] + phosphate [cytosol]
   Genes: ERR1022473.contigs.RAST.CDS.761 or ERR1022473.contigs.RAST.CDS.162 or ERR1022473.contigs.RAST.CDS.1350 or ERR1022473.contigs.RAST.CDS.243 or ERR1022473.contigs.RAST.CDS.753 or ERR1022473.contigs.RAST.CDS.1405

53. Hypoxanthine Transport
   Hypoxanthine [extracellular space] ⇌ Hypoxanthine [cytosol]
   Genes: ERR1022473.contigs.RAST.CDS.508

54. L-isoleucine reversible transport via proton symport
   H+ [extracellular space] + L-isoleucine [extracellular space] ⇌ H+ [cytosol] + L-isoleucine [cytosol]
   Genes: ERR1022473.contigs.RAST.CDS.1775 or ERR1022473.contigs.RAST.CDS.1774

55. Indole transport via proton symport, reversible
   H+ [extracellular space] + Indole [extracellular space] ⇌ H+ [cytosol] + Indole [cytosol]

56. L-leucine reversible transport via proton symport
   H+ [extracellular space] + L-leucine [extracellular space] ⇌ H+ [cytosol] + L-leucine [cytosol]
   Genes: ERR1022473.contigs.RAST.CDS.1774 or ERR1022473.contigs.RAST.CDS.1775

57. L-Lactate Reversible Transport via Proton Symport
   H+ [extracellular space] + L-lactate [extracellular space] ⇌ H+ [cytosol] + L-lactate [cytosol]
   Genes: ERR1022473.contigs.RAST.CDS.2813

58. maltohexaose transport via ABC system
   ATP [cytosol] + H2O [cytosol] + Maltohexaose [extracellular space] → ADP [cytosol] + H+ [cytosol] + Maltohexaose [cytosol] + phosphate [cytosol]
   Genes: ERR1022473.contigs.RAST.CDS.2553

59. Maltotriose transport via ABC system, EC 3.6.3
   ATP [cytosol] + H2O [cytosol] + maltotriose [extracellular space] → ADP [cytosol] + H+ [cytosol] + maltotriose [cytosol] + phosphate [cytosol]
   Genes: ERR1022473.contigs.RAST.CDS.2553 and unknown genes

60. maltose transport via ABC system, EC 3.6.3.19
   ATP [cytosol] + H2O [cytosol] + Maltose [extracellular space] → ADP [cytosol] + H+ [cytosol] + Maltose [cytosol] + phosphate [cytosol]
   Genes: unknown genes and ERR1022473.contigs.RAST.CDS.2553

61. maltose transport via PEP:Pyr PTS
   Maltose [extracellular space] + Phosphoenolpyruvate [cytosol] → Maltose 6-phosphate [cytosol] + Pyruvate [cytosol]
   Genes: ERR1022473.contigs.RAST.CDS.2773 and ERR1022473.contigs.RAST.CDS.625 and ERR1022473.contigs.RAST.CDS.625 and ERR1022473.contigs.RAST.CDS.159

62. D-mannose transport via PEP:Pyr PTS
   D-Mannose [extracellular space] + Phosphoenolpyruvate [cytosol] → D-Mannose 6-phosphate [cytosol] + Pyruvate [cytosol]
   Genes: (ERR1022473.contigs.RAST.CDS.1885 or ERR1022473.contigs.RAST.CDS.2397 or ERR1022473.contigs.RAST.CDS.1309 or ERR1022473.contigs.RAST.CDS.2050) or (ERR1022473.contigs.RAST.CDS.2773 and ERR1022473.contigs.RAST.CDS.159 and (ERR1022473.contigs.RAST.CDS.1594 or ERR1022473.contigs.RAST.CDS.2399 or ERR1022473.contigs.RAST.CDS.147 or ERR1022473.contigs.RAST.CDS.478 or ERR1022473.contigs.RAST.CDS.2052 or ERR1022473.contigs.RAST.CDS.1312 or ERR1022473.contigs.RAST.CDS.1878 or ERR1022473.contigs.RAST.CDS.477) and (ERR1022473.contigs.RAST.CDS.2052 or ERR1022473.contigs.RAST.CDS.1883 or ERR1022473.contigs.RAST.CDS.478 or ERR1022473.contigs.RAST.CDS.148 or ERR1022473.contigs.RAST.CDS.2399) and (ERR1022473.contigs.RAST.CDS.150 or ERR1022473.contigs.RAST.CDS.1884 or ERR1022473.contigs.RAST.CDS.2398 or ERR1022473.contigs.RAST.CDS.1310 or ERR1022473.contigs.RAST.CDS.2051 or ERR1022473.contigs.RAST.CDS.149))

63. Melibiose transport in via symport, reversible
   H+ [extracellular space] + Melibiose [extracellular space] ⇌ H+ [cytosol] + Melibiose [cytosol]
   Genes: ERR1022473.contigs.RAST.CDS.903

64. L-methionyl-L-alanine transport via ABC system
   ATP [cytosol] + H2O [cytosol] + L-methionyl-L-alanine [extracellular space] → ADP [cytosol] + H+ [cytosol] + L-methionyl-L-alanine [cytosol] + phosphate [cytosol]
   Genes: ERR1022473.contigs.RAST.CDS.1525 or ERR1022473.contigs.RAST.CDS.873 or ERR1022473.contigs.RAST.CDS.934

65. D-methionine transport via ABC system
   ATP [cytosol] + H2O [cytosol] + D-Methionine [extracellular space] → ADP [cytosol] + H+ [cytosol] + D-Methionine [cytosol] + phosphate [cytosol]
   Genes: unknown gene and ERR1022473.contigs.RAST.CDS.2421 and ERR1022473.contigs.RAST.CDS.2423

66. L-methionine S-oxide transport via ABC system
   ATP [cytosol] + H2O [cytosol] + L-Methionine Sulfoxide [extracellular space] → ADP [cytosol] + H+ [cytosol] + L-Methionine Sulfoxide [cytosol] + phosphate [cytosol]
   Genes: unknown gene and ERR1022473.contigs.RAST.CDS.2421 and ERR1022473.contigs.RAST.CDS.2423

67. L-methionine R-oxide transport via ABC system
   ATP [cytosol] + H2O [cytosol] + L-methionine-R-sulfoxide [extracellular space] → ADP [cytosol] + H+ [cytosol] + L-methionine-R-sulfoxide [cytosol] + phosphate [cytosol]
   Genes: ERR1022473.contigs.RAST.CDS.2421 and unknown gene and ERR1022473.contigs.RAST.CDS.2423

68. L-methionine transport via ABC system
   ATP [cytosol] + H2O [cytosol] + L-methionine [extracellular space] → ADP [cytosol] + H+ [cytosol] + L-methionine [cytosol] + phosphate [cytosol]
   Genes: ERR1022473.contigs.RAST.CDS.2421 and unknown gene and ERR1022473.contigs.RAST.CDS.2423

69. Menaquinone secretion (menaquinone 7)
   Menaquinone 7 [extracellular space] → Menaquinone 7 [cytosol]

70. mannitol transport via PEP:Pyr PTS
   D-Mannitol [extracellular space] + Phosphoenolpyruvate [cytosol] → D-Mannitol 1-phosphate [cytosol] + Pyruvate [cytosol]
   Genes: ERR1022473.contigs.RAST.CDS.159 and (ERR1022473.contigs.RAST.CDS.286 or ERR1022473.contigs.RAST.CDS.2876 or ERR1022473.contigs.RAST.CDS.2290) and (ERR1022473.contigs.RAST.CDS.287 or ERR1022473.contigs.RAST.CDS.2069) and (ERR1022473.contigs.RAST.CDS.286 or ERR1022473.contigs.RAST.CDS.2876 or ERR1022473.contigs.RAST.CDS.2290) and ERR1022473.contigs.RAST.CDS.2773

71. manganese transport in via proton symport
   H+ [extracellular space] + Mn2+ [extracellular space] → H+ [cytosol] + Mn2+ [cytosol]
   Genes: ERR1022473.contigs.RAST.CDS.1756

72. Sodium Proton Antiporter (H:Na Is 1:1)
   H+ [extracellular space] + Sodium [cytosol] ⇌ H+ [cytosol] + Sodium [extracellular space]
   Genes: (ERR1022473.contigs.RAST.CDS.2991 or ERR1022473.contigs.RAST.CDS.1580) or (ERR1022473.contigs.RAST.CDS.926 and (ERR1022473.contigs.RAST.CDS.1580 or ERR1022473.contigs.RAST.CDS.2991))

73. Transport of Ammonium ion, EC 3.2.1.18
   Ammonium [extracellular space] ⇌ Ammonium [cytosol]

74. O2 transport in via diffusion
   O2 [extracellular space] → O2 [cytosol]

75. Lead (Pb+2) ABC transporter
   ATP [cytosol] + H2O [cytosol] + Lead [cytosol] → ADP [cytosol] + H+ [cytosol] + Lead [extracellular space] + phosphate [cytosol]
   Genes: ERR1022473.contigs.RAST.CDS.761 or ERR1022473.contigs.RAST.CDS.1350 or ERR1022473.contigs.RAST.CDS.162 or ERR1022473.contigs.RAST.CDS.753 or ERR1022473.contigs.RAST.CDS.1405 or ERR1022473.contigs.RAST.CDS.243

76. L-phenylalanine reversible transport via proton symport
   H+ [extracellular space] + L-phenylalanine [extracellular space] ⇌ H+ [cytosol] + L-phenylalanine [cytosol]

77. phosphate transport via ABC system, EC 3.6.3.27
   ATP [cytosol] + H2O [cytosol] + phosphate [extracellular space] → ADP [cytosol] + H+ [cytosol] + 2 phosphate [cytosol]
   Genes: ERR1022473.contigs.RAST.CDS.1128 and ERR1022473.contigs.RAST.CDS.1130 and ERR1022473.contigs.RAST.CDS.1131 and ERR1022473.contigs.RAST.CDS.1129

78. PIt7ir
   3 Sodium [extracellular space] + phosphate [extracellular space] → 3 Sodium [cytosol] + phosphate [cytosol]
   Genes: ERR1022473.contigs.RAST.CDS.2131 or ERR1022473.contigs.RAST.CDS.237 or ERR1022473.contigs.RAST.CDS.1895

79. Pantothenate sodium symporter
   Sodium [extracellular space] + (R)-Pantothenate [extracellular space] → Sodium [cytosol] + (R)-Pantothenate [cytosol]
   Genes: ERR1022473.contigs.RAST.CDS.1209

80. proline transporter
   Sodium [extracellular space] + L-proline [extracellular space] ⇌ Sodium [cytosol] + L-proline [cytosol]
   Genes: ERR1022473.contigs.RAST.CDS.248

81. Putrescine-ABC transport, EC 3.6.3.31
   ATP [cytosol] + H2O [cytosol] + Putrescine [extracellular space] → ADP [cytosol] + H+ [cytosol] + phosphate [cytosol] + Putrescine [cytosol]
   Genes: unknown gene and ERR1022473.contigs.RAST.CDS.737 and ERR1022473.contigs.RAST.CDS.739 and ERR1022473.contigs.RAST.CDS.738 and unknown gene and ERR1022473.contigs.RAST.CDS.740 and unknown gene

82. riboflavin transport in via proton symport reversible
   H+ [extracellular space] + Riboflavin [extracellular space] ⇌ H+ [cytosol] + Riboflavin [cytosol]
   Genes: ERR1022473.contigs.RAST.CDS.2242

83. salicin transport via PEP:Pyr PTS
   Phosphoenolpyruvate [cytosol] + Salicin [extracellular space] → Pyruvate [cytosol] + Salicin 6-phosphate [cytosol]
   Genes: ERR1022473.contigs.RAST.CDS.2773 and (ERR1022473.contigs.RAST.CDS.2491 or ERR1022473.contigs.RAST.CDS.2394) and (ERR1022473.contigs.RAST.CDS.2491 or ERR1022473.contigs.RAST.CDS.2394) and (ERR1022473.contigs.RAST.CDS.2394 or ERR1022473.contigs.RAST.CDS.2491) and ERR1022473.contigs.RAST.CDS.159

84. D sorbitol transport via PEPPyr PTS
   Phosphoenolpyruvate [cytosol] + D-glucitol [extracellular space] → Pyruvate [cytosol] + D-Sorbitol 6-phosphate [cytosol]
   Genes: ERR1022473.contigs.RAST.CDS.3026 and ERR1022473.contigs.RAST.CDS.3027 and ERR1022473.contigs.RAST.CDS.159 and (ERR1022473.contigs.RAST.CDS.3025 or ERR1022473.contigs.RAST.CDS.1604) and ERR1022473.contigs.RAST.CDS.2773

85. L-serine reversible transport via proton symport
   H+ [extracellular space] + L-serine [extracellular space] ⇌ H+ [cytosol] + L-serine [cytosol]

86. Siroheme transport via ABC system
   ATP [cytosol] + H2O [cytosol] + Siroheme [extracellular space] → ADP [cytosol] + H+ [cytosol] + phosphate [cytosol] + Siroheme [cytosol]

87. sulfate transport in via proton symport
   H+ [extracellular space] + sulfate [extracellular space] ⇌ H+ [cytosol] + sulfate [cytosol]
   Genes: ERR1022473.contigs.RAST.CDS.569

88. spermidine transport via ABC system, EC 3.6.3.31
   ATP [cytosol] + H2O [cytosol] + Spermidine [extracellular space] → ADP [cytosol] + H+ [cytosol] + phosphate [cytosol] + Spermidine [cytosol]
   Genes: unknown gene and ERR1022473.contigs.RAST.CDS.740 and unknown genes and ERR1022473.contigs.RAST.CDS.739 and ERR1022473.contigs.RAST.CDS.737 and ERR1022473.contigs.RAST.CDS.738

89. succinate transport via proton symport
   H+ [extracellular space] + Succinate [extracellular space] ⇌ H+ [cytosol] + Succinate [cytosol]

90. sucrose transport via PEP:Pyr PTS, EC 2.7.1.69
   Phosphoenolpyruvate [cytosol] + Sucrose [extracellular space] → Pyruvate [cytosol] + Sucrose 6-phosphate [cytosol]
   Genes: ERR1022473.contigs.RAST.CDS.2773 and ERR1022473.contigs.RAST.CDS.159 and (ERR1022473.contigs.RAST.CDS.1028 or ERR1022473.contigs.RAST.CDS.267) and (ERR1022473.contigs.RAST.CDS.1028 or ERR1022473.contigs.RAST.CDS.267)

91. sulfate transport via ABC system, EC 3.6.3.25
   ATP [cytosol] + H2O [cytosol] + sulfate [extracellular space] → ADP [cytosol] + H+ [cytosol] + phosphate [cytosol] + sulfate [cytosol]
   Genes: ERR1022473.contigs.RAST.CDS.2283 and ERR1022473.contigs.RAST.CDS.2282 and unknown gene and ERR1022473.contigs.RAST.CDS.2281

92. thiamine transport via ABC system
   ATP [cytosol] + H2O [cytosol] + Thiamin [extracellular space] → ADP [cytosol] + H+ [cytosol] + phosphate [cytosol] + Thiamin [cytosol]

93. trehalose transport via PEP:Pyr PTS, EC 2.7.1.69
   Phosphoenolpyruvate [cytosol] + Trehalose [extracellular space] → Pyruvate [cytosol] + alpha,alpha-Trehalose 6-phosphate [cytosol]
   Genes: ERR1022473.contigs.RAST.CDS.2773 and unknown genes and ERR1022473.contigs.RAST.CDS.159

94. L-tryptophan reversible transport via proton symport
   H+ [extracellular space] + L-tryptophan [extracellular space] ⇌ H+ [cytosol] + L-tryptophan [cytosol]

95. thiosulfate transport via ABC system, EC 3.6.3.25
   ATP [cytosol] + H2O [cytosol] + thiosulfate(2-) [extracellular space] → ADP [cytosol] + H+ [cytosol] + phosphate [cytosol] + thiosulfate(2-) [cytosol]
   Genes: ERR1022473.contigs.RAST.CDS.2283

96. L-tyrosine reversible transport via proton symport
   H+ [extracellular space] + L-tyrosine [extracellular space] ⇌ H+ [cytosol] + L-tyrosine [cytosol]

97. L-valine reversible transport via proton symport
   H+ [extracellular space] + L-valine [extracellular space] ⇌ H+ [cytosol] + L-valine [cytosol]
   Genes: ERR1022473.contigs.RAST.CDS.1775 or ERR1022473.contigs.RAST.CDS.1774

98. D-Xylose Reversible Transport
   aldehydo-D-xylose [extracellular space] ⇌ aldehydo-D-xylose [cytosol]
   Genes: ERR1022473.contigs.RAST.CDS.1180

99. zinc transport via ABC system, EC 3.6.3.5
   ATP [cytosol] + H2O [cytosol] + Zinc [extracellular space] → ADP [cytosol] + H+ [cytosol] + phosphate [cytosol] + Zinc [cytosol]
   Genes: ERR1022473.contigs.RAST.CDS.973 and ERR1022473.contigs.RAST.CDS.972 and ERR1022473.contigs.RAST.CDS.971

100. Major Facilitator (Mfs) Tcdb:2.A.18.6.3
   L-glutamate [extracellular space] + Sodium [extracellular space] → L-glutamate [cytosol] + Sodium [cytosol]
   Genes: ERR1022473.contigs.RAST.CDS.1321 or ERR1022473.contigs.RAST.CDS.1821 or ERR1022473.contigs.RAST.CDS.1825 or ERR1022473.contigs.RAST.CDS.1834

101. Major Facilitator(MFS) TCDB:2.A.1.14.6
   Chloride [extracellular space] ⇌ Chloride [cytosol]
   Genes: ERR1022473.contigs.RAST.CDS.611 or ERR1022473.contigs.RAST.CDS.1165

102. Copper transport via ABC system, EC 3.6.3.4
   ATP [cytosol] + Cu2+ [extracellular space] + H2O [cytosol] → ADP [cytosol] + Cu2+ [cytosol] + H+ [cytosol] + phosphate [cytosol]
   Genes: ERR1022473.contigs.RAST.CDS.162 or ERR1022473.contigs.RAST.CDS.1350 or ERR1022473.contigs.RAST.CDS.761 or ERR1022473.contigs.RAST.CDS.243 or ERR1022473.contigs.RAST.CDS.753 or ERR1022473.contigs.RAST.CDS.1405

103. Copper export via ATPase, EC 3.6.3, 3.6.3.4
   ATP [cytosol] + Cu2+ [cytosol] + H2O [cytosol] → ADP [cytosol] + Cu2+ [extracellular space] + H+ [cytosol] + phosphate [cytosol]
   Genes: ERR1022473.contigs.RAST.CDS.761 or ERR1022473.contigs.RAST.CDS.162 or ERR1022473.contigs.RAST.CDS.1350 or ERR1022473.contigs.RAST.CDS.243 or ERR1022473.contigs.RAST.CDS.1405 or ERR1022473.contigs.RAST.CDS.753

104. potassium transport via uniport reversible (facilitated diffusion)
   potassium [extracellular space] ⇌ potassium [cytosol]

105. potassium proton antiporter irreversible
   H+ [extracellular space] + potassium [cytosol] → H+ [cytosol] + potassium [extracellular space]
   Genes: (ERR1022473.contigs.RAST.CDS.1275 or ERR1022473.contigs.RAST.CDS.1827) or ERR1022473.contigs.RAST.CDS.2894 or (ERR1022473.contigs.RAST.CDS.1828 or ERR1022473.contigs.RAST.CDS.1274 or ERR1022473.contigs.RAST.CDS.2895)

106. magnesium transport via ABC system, EC 3.6.3.2
   ATP [cytosol] + H2O [cytosol] + magnesium [extracellular space] → ADP [cytosol] + H+ [cytosol] + magnesium [cytosol] + phosphate [cytosol]

107. magnesium transport in/out via permease (no H+)
   magnesium [cytosol] ⇌ magnesium [extracellular space]
   Genes: ERR1022473.contigs.RAST.CDS.2407 or ERR1022473.contigs.RAST.CDS.2649

108. D-ribose transport out via ABC system
   ATP [cytosol] + H2O [cytosol] + D-ribose [cytosol] → ADP [cytosol] + H+ [cytosol] + phosphate [cytosol] + D-ribose [extracellular space]
   Genes: unknown genes and ERR1022473.contigs.RAST.CDS.906

109. D-ribose transport via ABC system, EC 3.6.3.17
   ATP [cytosol] + H2O [cytosol] + D-ribose [extracellular space] → ADP [cytosol] + H+ [cytosol] + phosphate [cytosol] + D-ribose [cytosol]
   Genes: unknown gene and ERR1022473.contigs.RAST.CDS.906 and unknown genes

Genes: ERR1022473.contigs.RAST.CDS.159, ERR1022473.contigs.RAST.CDS.2773, ERR1022473.contigs.RAST.CDS.2490, ERR1022473.contigs.RAST.CDS.1525, ERR1022473.contigs.RAST.CDS.873, ERR1022473.contigs.RAST.CDS.934, ERR1022473.contigs.RAST.CDS.970, ERR1022473.contigs.RAST.CDS.459, ERR1022473.contigs.RAST.CDS.2394, ERR1022473.contigs.RAST.CDS.2491, ERR1022473.contigs.RAST.CDS.2350, ERR1022473.contigs.RAST.CDS.2461, ERR1022473.contigs.RAST.CDS.1405, ERR1022473.contigs.RAST.CDS.753, ERR1022473.contigs.RAST.CDS.243, ERR1022473.contigs.RAST.CDS.761, ERR1022473.contigs.RAST.CDS.1350, ERR1022473.contigs.RAST.CDS.162, ERR1022473.contigs.RAST.CDS.2649, ERR1022473.contigs.RAST.CDS.2407, ERR1022473.contigs.RAST.CDS.896, ERR1022473.contigs.RAST.CDS.895, ERR1022473.contigs.RAST.CDS.906, ERR1022473.contigs.RAST.CDS.760, ERR1022473.contigs.RAST.CDS.2855, ERR1022473.contigs.RAST.CDS.201, ERR1022473.contigs.RAST.CDS.879, ERR1022473.contigs.RAST.CDS.200, ERR1022473.contigs.RAST.CDS.615, ERR1022473.contigs.RAST.CDS.917, ERR1022473.contigs.RAST.CDS.614, ERR1022473.contigs.RAST.CDS.202, ERR1022473.contigs.RAST.CDS.1400, ERR1022473.contigs.RAST.CDS.1363, ERR1022473.contigs.RAST.CDS.1362, ERR1022473.contigs.RAST.CDS.1401, ERR1022473.contigs.RAST.CDS.1361, ERR1022473.contigs.RAST.CDS.625, ERR1022473.contigs.RAST.CDS.2405, ERR1022473.contigs.RAST.CDS.596, ERR1022473.contigs.RAST.CDS.1834, ERR1022473.contigs.RAST.CDS.1825, ERR1022473.contigs.RAST.CDS.294, ERR1022473.contigs.RAST.CDS.508, ERR1022473.contigs.RAST.CDS.1775, ERR1022473.contigs.RAST.CDS.1774, ERR1022473.contigs.RAST.CDS.1275, ERR1022473.contigs.RAST.CDS.1827, ERR1022473.contigs.RAST.CDS.2894, ERR1022473.contigs.RAST.CDS.1828, ERR1022473.contigs.RAST.CDS.1274, ERR1022473.contigs.RAST.CDS.2895, ERR1022473.contigs.RAST.CDS.2813, ERR1022473.contigs.RAST.CDS.2553, ERR1022473.contigs.RAST.CDS.1885, ERR1022473.contigs.RAST.CDS.2397, ERR1022473.contigs.RAST.CDS.1309, ERR1022473.contigs.RAST.CDS.2050, ERR1022473.contigs.RAST.CDS.1594, ERR1022473.contigs.RAST.CDS.2399, ERR1022473.contigs.RAST.CDS.147, ERR1022473.contigs.RAST.CDS.478, ERR1022473.contigs.RAST.CDS.2052, ERR1022473.contigs.RAST.CDS.1312, ERR1022473.contigs.RAST.CDS.1878, ERR1022473.contigs.RAST.CDS.477, ERR1022473.contigs.RAST.CDS.1883, ERR1022473.contigs.RAST.CDS.148, ERR1022473.contigs.RAST.CDS.150, ERR1022473.contigs.RAST.CDS.1884, ERR1022473.contigs.RAST.CDS.2398, ERR1022473.contigs.RAST.CDS.1310, ERR1022473.contigs.RAST.CDS.2051, ERR1022473.contigs.RAST.CDS.149, ERR1022473.contigs.RAST.CDS.903, ERR1022473.contigs.RAST.CDS.2421, ERR1022473.contigs.RAST.CDS.2423, ERR1022473.contigs.RAST.CDS.286, ERR1022473.contigs.RAST.CDS.2876, ERR1022473.contigs.RAST.CDS.2290, ERR1022473.contigs.RAST.CDS.287, ERR1022473.contigs.RAST.CDS.2069, ERR1022473.contigs.RAST.CDS.1756, ERR1022473.contigs.RAST.CDS.2991, ERR1022473.contigs.RAST.CDS.1580, ERR1022473.contigs.RAST.CDS.926, ERR1022473.contigs.RAST.CDS.1128, ERR1022473.contigs.RAST.CDS.1130, ERR1022473.contigs.RAST.CDS.1131, ERR1022473.contigs.RAST.CDS.1129, ERR1022473.contigs.RAST.CDS.2131, ERR1022473.contigs.RAST.CDS.237, ERR1022473.contigs.RAST.CDS.1895, ERR1022473.contigs.RAST.CDS.1209, ERR1022473.contigs.RAST.CDS.248, ERR1022473.contigs.RAST.CDS.737, ERR1022473.contigs.RAST.CDS.739, ERR1022473.contigs.RAST.CDS.738, ERR1022473.contigs.RAST.CDS.740, ERR1022473.contigs.RAST.CDS.2242, ERR1022473.contigs.RAST.CDS.3026, ERR1022473.contigs.RAST.CDS.3027, ERR1022473.contigs.RAST.CDS.3025, ERR1022473.contigs.RAST.CDS.1604, ERR1022473.contigs.RAST.CDS.569, ERR1022473.contigs.RAST.CDS.1028, ERR1022473.contigs.RAST.CDS.267, ERR1022473.contigs.RAST.CDS.2283, ERR1022473.contigs.RAST.CDS.2282, ERR1022473.contigs.RAST.CDS.2281, ERR1022473.contigs.RAST.CDS.1180, ERR1022473.contigs.RAST.CDS.973, ERR1022473.contigs.RAST.CDS.972, ERR1022473.contigs.RAST.CDS.971, ERR1022473.contigs.RAST.CDS.1321, ERR1022473.contigs.RAST.CDS.1821, ERR1022473.contigs.RAST.CDS.611, ERR1022473.contigs.RAST.CDS.1165

Subsystem: Transport, extracellular